MapMan bin: Protein modification > lipidation > Cys-linked prenylation > farnesyl-L-cysteine lyase (FLCY)
Species: Lotus japonicus
Database: MapMan bin assignment (PLAZA 5.0)
Identifier: 18.3.2.2
Parent bin: Protein modification > lipidation > Cys-linked prenylation

Genes assigned to this bin (1):
- Lj1g0003788
